L-homocysteine biosynthesis in Gonium pectorale

Class: Amino-acid biosynthesis. Proteins placed by automatic annotation (unreviewed entries).

Sub-pathway: L-homocysteine from S-adenosyl-L-homocysteine
Step 1 of 1: adenosylhomocysteinase (EC 3.13.2.1). Genes: GPECTOR_7g919 (A0A150GUF8)
  S-adenosyl-L-homocysteine + H2O = L-homocysteine + adenosine [RHEA:21708]
